# Terpenoid backbone biosynthesis - Paenibacillus sabinae
KEGG pathway psab00900
Organism: Paenibacillus sabinae (Prokaryotes > Bacteria > Bacilli > Paenibacillus)
The steps and any description are KEGG's general ones. This genome's genes are matched to them by orthology.
Class: Metabolism > Metabolism of terpenoids and polyketides

Terpenoids, also known as isoprenoids, are a large class of natural products consisting of isoprene (C5) units. There are two biosynthetic pathways, the mevalonate pathway and the non-mevalonate pathway or the MEP/DOXP pathway, for the terpenoid building blocks: isopentenyl diphosphate (IPP) and dimethylallyl diphosphate (DMAPP). The action of prenyltransferases then generates higher-order building blocks: geranyl diphosphate (GPP), farsenyl diphosphate (FPP), and geranylgeranyl diphosphate (GGPP), which are the precursors of monoterpenoids (C10), sesquiterpenoids (C15), and diterpenoids (C20), respectively. Condensation of these building blocks gives rise to the precursors of sterols (C30) and carotenoids (C40). The MEP/DOXP pathway is absent in higher animals and fungi, but in green plants the MEP/DOXP and mevalonate pathways co-exist in separate cellular compartments. The MEP/DOXP pathway, operating in the plastids, is responsible for the formation of essential oil monoterpenes and linalyl acetate, some sesquiterpenes, diterpenes, and carotenoids and phytol. The mevalonate pathway, operating in the cytosol, gives rise to triterpenes, sterols, and most sesquiterpenes.

C10-C20 isoprenoid biosynthesis, bacteria (module M00364, complete in this genome):
Step 1: Dimethylallyl diphosphate + Isopentenyl diphosphate => Geranyl diphosphate. Dimethylallyl diphosphate + Isopentenyl diphosphate <=> Diphosphate + Geranyl diphosphate (R01658, EC 2.5.1.1). Catalysed by geranylgeranyl diphosphate synthase, type II: PSAB_16605.
Step 2: Geranyl diphosphate + Isopentenyl diphosphate => trans,trans-Farnesyl diphosphate. Geranyl diphosphate + Isopentenyl diphosphate <=> Diphosphate + trans,trans-Farnesyl diphosphate (R02003, EC 2.5.1.10). Catalysed by geranylgeranyl diphosphate synthase, type II: PSAB_16605.
Step 3: trans,trans-Farnesyl diphosphate + Isopentenyl diphosphate => Geranylgeranyl diphosphate. trans,trans-Farnesyl diphosphate + Isopentenyl diphosphate <=> Diphosphate + Geranylgeranyl diphosphate (R02061, EC 2.5.1.29). Catalysed by geranylgeranyl diphosphate synthase, type II: PSAB_16605.

C5 isoprenoid biosynthesis, non-mevalonate pathway (module M00096, partly present):
Step 1: D-Glyceraldehyde 3-phosphate + Pyruvate <=> 1-Deoxy-D-xylulose 5-phosphate. Pyruvate + D-Glyceraldehyde 3-phosphate <=> 1-Deoxy-D-xylulose 5-phosphate + CO2 (R05636, EC 2.2.1.7). Catalysed by 1-deoxy-D-xylulose-5-phosphate synthase: PSAB_16600.
Step 2: 1-Deoxy-D-xylulose 5-phosphate => 2-C-Methyl-D-erythritol 4-phosphate. 2-C-Methyl-D-erythritol 4-phosphate + NADP+ <=> 1-Deoxy-D-xylulose 5-phosphate + NADPH + H+ (R05688, EC 1.1.1.267). Catalysed by 1-deoxy-D-xylulose-5-phosphate reductoisomerase: PSAB_14615.
Step 3: 2-C-Methyl-D-erythritol 4-phosphate => 4-(Cytidine 5'-diphospho)-2-C-methyl-D-erythritol. Reaction R05633. No gene is listed for this step.
Step 4: 4-(Cytidine 5'-diphospho)-2-C-methyl-D-erythritol => 2-Phospho-4-(cytidine 5'-diphospho)-2-C-methyl-D-erythritol. 4-(Cytidine 5'-diphospho)-2-C-methyl-D-erythritol + ATP <=> 2-Phospho-4-(cytidine 5'-diphospho)-2-C-methyl-D-erythritol + ADP (R05634, EC 2.7.1.148). Catalysed by 4-diphosphocytidyl-2-C-methyl-D-erythritol kinase: PSAB_00155.
Step 5: 2-Phospho-4-(cytidine 5'-diphospho)-2-C-methyl-D-erythritol => 2-C-Methyl-D-erythritol 2,4-cyclodiphosphate. 2-Phospho-4-(cytidine 5'-diphospho)-2-C-methyl-D-erythritol <=> 2-C-Methyl-D-erythritol 2,4-cyclodiphosphate + CMP (R05637, EC 4.6.1.12). Catalysed by 2-C-methyl-D-erythritol 2,4-cyclodiphosphate synthase: PSAB_21785.
Step 6: 2-C-Methyl-D-erythritol 2,4-cyclodiphosphate => 1-Hydroxy-2-methyl-2-butenyl 4-diphosphate. 2-C-Methyl-D-erythritol 2,4-cyclodiphosphate + 2 Reduced ferredoxin <=> 1-Hydroxy-2-methyl-2-butenyl 4-diphosphate + H2O + 2 Oxidized ferredoxin (R08689, EC 1.17.7.1). Catalysed by (E)-4-hydroxy-3-methylbut-2-enyl-diphosphate synthase: ispG (PSAB_18575). Alternatively: 1-Hydroxy-2-methyl-2-butenyl 4-diphosphate + H2O + Oxidized flavodoxin <=> 2-C-Methyl-D-erythritol 2,4-cyclodiphosphate + Reduced flavodoxin (R10859, EC 1.17.7.3). Catalysed by (E)-4-hydroxy-3-methylbut-2-enyl-diphosphate synthase: ispG.
Step 7: 1-Hydroxy-2-methyl-2-butenyl 4-diphosphate => Isopentenyl diphosphate. 1-Hydroxy-2-methyl-2-butenyl 4-diphosphate + 2 Reduced ferredoxin + 2 H+ <=> Isopentenyl diphosphate + 2 Oxidized ferredoxin + H2O (R05884, EC 1.17.7.4). Catalysed by 4-hydroxy-3-methylbut-2-en-1-yl diphosphate reductase: ispH (PSAB_08200).
Step 8: Isopentenyl diphosphate <=> Dimethylallyl diphosphate (R01123, EC 5.3.3.2). Catalysed by isopentenyl-diphosphate Delta-isomerase: PSAB_22595.

Further reactions:
- trans-Anhydromevalonate 5-phosphate => Isopentenyl phosphate. trans-Anhydromevalonate 5-phosphate <=> Isopentenyl phosphate + CO2 (R12895, EC 4.1.1.126). Catalysed by flavin prenyltransferase: PSAB_15900.
- 1-Hydroxy-2-methyl-2-butenyl 4-diphosphate => Dimethylallyl diphosphate. Dimethylallyl diphosphate + 2 Oxidized ferredoxin + H2O <=> 1-Hydroxy-2-methyl-2-butenyl 4-diphosphate + 2 Reduced ferredoxin + 2 H+ (R08210, EC 1.17.7.4). Catalysed by 4-hydroxy-3-methylbut-2-en-1-yl diphosphate reductase: ispH.
- trans,trans-Farnesyl diphosphate => di-trans,poly-cis-Undecaprenyl diphosphate. trans,trans-Farnesyl diphosphate + 8 Isopentenyl diphosphate <=> di-trans,poly-cis-Undecaprenyl diphosphate + 8 Diphosphate (R06447, EC 2.5.1.31). Catalysed by undecaprenyl diphosphate synthase: PSAB_14625.
- trans,trans-Farnesyl diphosphate => all-trans-Heptaprenyl diphosphate. trans,trans-Farnesyl diphosphate + 4 Isopentenyl diphosphate <=> all-trans-Heptaprenyl diphosphate + 4 Diphosphate (R09247, EC 2.5.1.30). Catalysed by heptaprenyl diphosphate synthase component 1: PSAB_15915; heptaprenyl diphosphate synthase component 2: PSAB_15890.

Compounds on the reference map, across all species:
Pyruvate; Acetyl-CoA; D-Glyceraldehyde 3-phosphate; Isopentenyl diphosphate; Dimethylallyl diphosphate; Acetoacetyl-CoA; Geranyl diphosphate; Geranylgeranyl diphosphate; (S)-3-Hydroxy-3-methylglutaryl-CoA; (R)-Mevalonate; trans,trans-Farnesyl diphosphate; (R)-5-Phosphomevalonate; (2E,6E)-Farnesol; (R)-5-Diphosphomevalonate; all-trans-Hexaprenyl diphosphate; cis-1,4-Polyisoprene; 2-trans,6-trans-Farnesal; all-trans-Nonaprenyl diphosphate; all-trans-Octaprenyl diphosphate; all-trans-Heptaprenyl diphosphate; Protein C-terminal S-farnesyl-L-cysteine; di-trans,poly-cis-Undecaprenyl diphosphate; Protein C-terminal S-farnesyl-L-cysteine methyl ester; Phytyl diphosphate; ditrans,polycis-Polyprenyl diphosphate; Polyprenol; 2-C-Methyl-D-erythritol 4-phosphate; 4-(Cytidine 5'-diphospho)-2-C-methyl-D-erythritol; 2-Phospho-4-(cytidine 5'-diphospho)-2-C-methyl-D-erythritol; 1-Deoxy-D-xylulose 5-phosphate; 2-C-Methyl-D-erythritol 2,4-cyclodiphosphate; 1-Hydroxy-2-methyl-2-butenyl 4-diphosphate; Isoprene; 2-cis,6-trans-Farnesyl diphosphate; all-trans-Decaprenyl diphosphate; trans,octacis-Decaprenyl diphosphate; Farnesylcysteine; 2-cis,6-cis-Farnesyl diphosphate; tritrans,heptacis-Undecaprenyl diphosphate; trans,polycis-Polyprenyl diphosphate; S-Farnesyl protein; trans,trans-Farnesyl phosphate; Isopentenyl phosphate; (R)-Mevalonate 3-phosphate; (R)-Mevalonate 3,5-bisphosphate; trans-Anhydromevalonate 5-phosphate

Modules complete in this genome:
- C10-C20 isoprenoid biosynthesis, bacteria (M00364)

Related pathways:
- Glycolysis / Gluconeogenesis; Ubiquinone and other terpenoid-quinone biosynthesis; Cysteine and methionine metabolism
